Malassezia cuniculi CBS 11721

Carbohydrate-active enzymes of this genome, by CAZy family (locus or protein name [GenBank protein]).
Taxonomy ID: 948313
Lineage: cellular organisms; Eukaryota; Opisthokonta; Fungi; Dikarya; Basidiomycota; Ustilaginomycotina; Malasseziomycetes; Malasseziales; Malasseziaceae; Malassezia
Glycoside Hydrolases (GH) in 25 proteins; GlycosylTransferases (GT) in 42 proteins; Polysaccharide Lyases (PL) in 1 proteins; Carbohydrate Esterases (CE) in 7 proteins; Auxiliary Activitys (AA) in 9 proteins; Carbohydrate-Binding Modules (CBM) in 2 proteins

GH3 (1): MCUN1_002707 [WFD35839.1]
GH5 (6): MCUN1_001412 [WFD34571.1]; MCUN1_000969 [WFD34134.1]; MCUN1_001414 [WFD34573.1]; MCUN1_001785 [WFD34939.1]; MCUN1_000062 [WFD33249.1]; MCUN1_003795 (fragment) [WFD36904.1]
GH8 (1): MCUN1_003838 (fragment) [WFD36946.1]
GH16 (4): MCUN1_001837 [WFD34991.1]; MCUN1_003166 [WFD36288.1]; MCUN1_001936 [WFD35087.1]; MCUN1_000342 [WFD33529.1]
GH16+GH16+GH16 (1): MCUN1_000834 [WFD34006.1]
GH18 (1): MCUN1_002510 [WFD35652.1]
GH31 (1): MCUN1_001802 (Rot2) [WFD34956.1]
GH37 (1): MCUN1_003581 (Nth1) [WFD36694.1]
GH43 (1): MCUN1_002708 [WFD35840.1]
GH47 (2): MCUN1_000978 [WFD34142.1]; MCUN1_002698 (Mns1) [WFD35830.1]
GH55 (1): MCUN1_001353 (fragment) [WFD34512.1]
GH63 (1): MCUN1_002480 (Cwh41) [WFD35622.1]
GH85 (1): MCUN1_003069 [WFD36192.1]
GH128 (2): MCUN1_002043 [WFD35193.1]; MCUN1_002083 [WFD35233.1]
GHnc (1): MCUN1_000804 [WFD33976.1]
GT1 (2): MCUN1_002747 [WFD35879.1]; MCUN1_002337 (Pdi1_1) (fragment) [WFD35481.1]
GT2 (9): MCUN1_002718 (Chs1) [WFD35850.1]; MCUN1_002996 (Chs3_2) [WFD36125.1]; MCUN1_002948 [WFD36077.1]; MCUN1_002789 (Alg5) (fragment) [WFD35919.1]; MCUN1_002676 [WFD35809.1]; MCUN1_002165 (Dpm1) [WFD35314.1]; MCUN1_002784 (Chs3_1) [WFD35915.1]; MCUN1_003680 (Chs4_2) (fragment) [WFD36791.1]; MCUN1_003532 [WFD36645.1]
GT4 (4): MCUN1_002564 (Alg11_1) [WFD35703.1]; MCUN1_002461 [WFD35603.1]; MCUN1_000773 (fragment) [WFD33945.1]; MCUN1_003275 (Spt14_1) (fragment) [WFD36396.1]
GT8 (1): MCUN1_002260 (fragment) [WFD35406.1]
GT15 (2): MCUN1_002134 [WFD35283.1]; MCUN1_003749 (fragment) [WFD36859.1]
GT20 (3): MCUN1_001439 [WFD34598.1]; MCUN1_002699 (fragment) [WFD35831.1]; MCUN1_000785 [WFD33957.1]
GT21 (1): MCUN1_002869 (Hsx11) [WFD35998.1]
GT22 (3): MCUN1_002887 (Ecm39) (fragment) [WFD36016.1]; MCUN1_003037 (Alg9) [WFD36161.1]; MCUN1_003458 (Gpi10) (fragment) [WFD36575.1]
GT24 (1): MCUN1_001654 (Kre5) [WFD34810.1]
GT31 (1): MCUN1_001839 (fragment) [WFD34993.1]
GT32 (1): MCUN1_003151 [WFD36273.1]
GT33 (1): MCUN1_003922 (Alg1) (fragment) [WFD37030.1]
GT39 (3): MCUN1_002122 (Pmt1) [WFD35271.1]; MCUN1_003096 (Pmt4) [WFD36218.1]; MCUN1_001403 (Pmt2) [WFD34562.1]
GT41 (1): MCUN1_001287 [WFD34446.1]
GT48 (1): MCUN1_000544 (Gsl2) [WFD33731.1]
GT50 (1): MCUN1_001063 (Gpi14) (fragment) [WFD34226.1]
GT57 (2): MCUN1_003148 (Alg8) [WFD36270.1]; MCUN1_001292 (Alg6) [WFD34451.1]
GT58 (1): MCUN1_001372 (Alg3_1) (fragment) [WFD34531.1]
GT59 (1): MCUN1_002154 (Alg10) (fragment) [WFD35303.1]
GT66 (1): MCUN1_003050 (Stt3) [WFD36174.1]
GT69 (1): MCUN1_003139 (fragment) [WFD36261.1]
GT76 (1): MCUN1_003646 (Gpi18) (fragment) [WFD36759.1]
PL35 (1): MCUN1_002838 [WFD35967.1]
CE4 (7): MCUN1_003116 [WFD36238.1]; MCUN1_002722 [WFD35854.1]; MCUN1_003266 [WFD36387.1]; MCUN1_003265 [WFD36386.1]; MCUN1_003263 [WFD36384.1]; MCUN1_003115 [WFD36237.1]; MCUN1_003456 [WFD36573.1]
AA1 (2): MCUN1_003176 [WFD36297.1]; MCUN1_000991 (fragment) [WFD34155.1]
AA2 (2): MCUN1_002962 (Ccp2) [WFD36091.1]; MCUN1_003262 (Ccp1) [WFD36383.1]
AA3 (3): MCUN1_000059 [WFD33246.1]; MCUN1_000060 [WFD33247.1]; MCUN1_000854 [WFD34026.1]
AA5 (2): MCUN1_002985 [WFD36114.1]; MCUN1_003238 [WFD36359.1]
CBM48 (1): MCUN1_001090 [WFD34253.1]
CBM50 (1): MCUN1_003408 [WFD36525.1]